Metabolic network rhea_PROMA of Prochlorococcus marinus (strain SARG / CCMP1375 / SS120): one group of reactions.

- adenosylhomocysteinase: S-adenosyl-L-homocysteine + H2O <=> adenosine + L-homocysteine [generic compartment 1]. Genes: Pro_1786

Group: Hydrolases: acting on carbon-sulfur bonds (EC 3.13)
